CTP biosynthesis via de novo pathway in Jiangella asiatica

Class: Pyrimidine metabolism. Proteins placed by automatic annotation (unreviewed entries).

Sub-pathway: UDP from UMP (UMPK route)
Step 1 of 1: UMP kinase (EC 2.7.4.22). Genes: pyrH (E1269_05010, A0A4R5DPI4)
  UMP + ATP = UDP + ADP [RHEA:24400]

Sub-pathway: CTP from UDP
Step 2 of 2: CTP synthase (glutamine hydrolyzing) (EC 6.3.4.2). Genes: pyrG (E1269_27320, A0A4R5CHC9)
  UTP + L-glutamine + ATP + H2O = CTP + L-glutamate + ADP + phosphate + 2 H(+) [RHEA:26426]
  UTP + NH4(+) + ATP = CTP + ADP + phosphate + 2 H(+) [RHEA:16597]
  L-glutamine + H2O = L-glutamate + NH4(+) [RHEA:15889]
